Organism: Hymenobacter lapidiphilus. Proteins placed by automatic annotation (unreviewed entries).

Other members. Genes: HW554_15650 (A0A7Y7PRE5)

Pathway: UDP-alpha-D-xylose biosynthesis (nucleotide-sugar biosynthesis) in Hymenobacter lapidiphilus.
